# Protein biosynthesis > ribosome biogenesis > small ribosomal subunit (SSU) > SSU processome > pre-40S ribosomal subunit nuclear assembly > UtpC module > assembly factor (UTP22)

Organism: Zoysia japonica ssp. nagirizaki
Source: MapMan bin assignment (PLAZA 5.0)

Genes assigned to this bin (1):
- Zjn_sc00002.1.g08300.1.am.mkhc

Identifier: 17.1.3.2.1.4.1
Parent bin: Protein biosynthesis > ribosome biogenesis > small ribosomal subunit (SSU) > SSU processome > pre-40S ribosomal subunit nuclear assembly > UtpC module
